A KEGG organism pathway
Organism: Polynucleobacter wuianus (Prokaryotes > Bacteria > Betaproteobacteria > Polynucleobacter)
The steps and any description are KEGG's general ones. This genome's genes are matched to them by orthology.

## Genes
- A8O14_11110: 5-formyltetrahydrofolate cyclo-ligase [K01934; EC 6.3.3.2]
- A8O14_01930: diacylglycerol kinase [K00287; EC 1.5.1.3]
- glyA (A8O14_01490): serine hydroxymethyltransferase [K00600; EC 2.1.2.1]
- A8O14_01935: thymidylate synthase [K00560; EC 2.1.1.45]
- A8O14_11010: methionine synthase [K00548; EC 2.1.1.13]
- A8O14_11015: 5-methyltetrahydrofolate--homocysteine methyltransferase [K00548; EC 2.1.1.13]

This pathway is Folate transport and metabolism - Polynucleobacter wuianus.
KEGG pathway pwu04981
Class: Organismal Systems > Digestive system
